Trehalose biosynthesis in Nocardiopsis metallicus

Class: Glycan biosynthesis. Proteins placed by automatic annotation (unreviewed entries).

Member: trehalose-phosphatase (EC 3.1.3.12). Genes: HNR07_004314 (A0A840WNI8)
  alpha,alpha-trehalose 6-phosphate + H2O = alpha,alpha-trehalose + phosphate [RHEA:23420]
Other members. Genes: HNR07_001234 (A0A840WEF8)
